Glycine, serine and threonine metabolism in Candidatus Kinetoplastibacterium blastocrithidii (ex Strigomonas culicis)
Subsystem of Path2Models BMID000000142631, a genome-scale metabolic model of Candidatus Kinetoplastibacterium blastocrithidii (ex Strigomonas culicis). It holds 13 reactions and 12 genes.
The model assigns no subsystems; reactions are grouped by the KEGG pathway of their KEGG reaction, so a group may be only a fragment of its pathway. Arrows are two-way because the pipeline did not curate directions.

1. 2-Phospho-D-glycerate 2,3-phosphomutase, EC 5.4.2.1, 5.4.2.4
   3-phospho-D-glycerate ⇌ 2-phospho-D-glycerate  (intracellular)
   Genes: CKBE_00050

2. ATP:L-aspartate 4-phosphotransferase, EC 2.7.2.4
   ATP + L-aspartate(1-) ⇌ 4-phosphonato-L-aspartic acid(2-) + ADP  (intracellular)
   Genes: CKBE_00324

3. L-Aspartate-4-semialdehyde:NADP+ oxidoreductase (phosphorylating), EC 1.2.1.11
   H(+) + 4-phosphonato-L-aspartic acid(2-) + NADPH ⇌ L-aspartate 4-semialdehyde + NADP(+) + phosphate  (intracellular)
   Genes: CKBE_00348

4. L-Homoserine:NAD+ oxidoreductase, EC 1.1.1.3
   H(+) + NADH(2-) + L-aspartate 4-semialdehyde ⇌ L-homoserine zwitterion + NAD(+)  (intracellular)
   Genes: CKBE_00484

5. L-homoserine:NADP+ oxidoreductase, EC 1.1.1.3
   H(+) + L-aspartate 4-semialdehyde + NADPH ⇌ L-homoserine zwitterion + NADP(+)  (intracellular)
   Genes: CKBE_00484

6. dihydrolipoylprotein:NAD+ oxidoreductase, EC 1.8.1.4
   H(+) + NADH(2-) + lipoylprotein ⇌ dihydrolipoylprotein + NAD(+)  (intracellular)
   Genes: CKBE_00424 or CKBE_00553

7. S-aminomethyldihydrolipoylprotein:(6S)-tetrahydrofolate aminomethyltransferase (ammonia-forming), EC 2.1.2.10
   NH4(+) + dihydrolipoylprotein + (6R)-5,10-methylenetetrahydrofolate ⇌ (6S)-5,6,7,8-tetrahydrofolate + S(8)-aminomethyldihydrolipoylprotein  (intracellular)
   Genes: CKBE_00020

8. 5,10-Methylenetetrahydrofolate:glycine hydroxymethyltransferase, EC 2.1.2.1
   (6R)-5,10-methylenetetrahydrofolate + H2O + glycine ⇌ L-serine + (6S)-5,6,7,8-tetrahydrofolate  (intracellular)
   Genes: CKBE_00020

9. L-serine ammonia-lyase, EC 4.2.1.13, 4.3.1.15, 4.3.1.17, 4.3.1.19
   NH4(+) + pyruvate ⇌ L-serine  (intracellular)
   Genes: CKBE_00062 or CKBE_00247

10. L-serine hydro-lyase [adding 1-C-(indol-3-yl)glycerol 3-phosphate; L-tryptophan and glyceraldehyde-3-phosphate-forming], EC 4.2.1.20
   H2O + D-glyceraldehyde 3-phosphate + L-tryptophan zwitterion ⇌ L-serine + (1S,2R)-1-C-(indol-3-yl)glycerol 3-phosphate(2-)  (intracellular)
   Genes: CKBE_00586 or CKBE_00587

11. L-Serine:glyoxylate aminotransferase, EC 2.6.1.45
   L-serine + glyoxylate ⇌ glycine + 3-hydroxypyruvate  (intracellular)
   Genes: CKBE_00020

12. 3-Phosphoserine:2-oxoglutarate aminotransferase, EC 2.6.1.52
   2-oxoglutarate + O-phospho-L-serine ⇌ 3-phospho-hydroxypyruvate + L-glutamate  (intracellular)
   Genes: CKBE_00546

13. L-threonine ammonia-lyase (2-oxobutanoate-forming), EC 4.3.1.19
   NH4(+) + 2-oxobutanoate ⇌ L-threonine zwitterion  (intracellular)
   Genes: CKBE_00062 or CKBE_00247